Pathway: Folate biosynthesis - Thermoanaerobacterium thermosaccharolyticum DSM 571
KEGG pathway ttm00790
Organism: Thermoanaerobacterium thermosaccharolyticum DSM 571 (Prokaryotes > Bacteria > Clostridia > Thermoanaerobacterium)
Projected from a reference pathway through KEGG orthologs, so not all of it need apply to this organism.
Class: Metabolism > Metabolism of cofactors and vitamins

PreQ1 biosynthesis, GTP => 7-Aminomethyl-7-deazaguanine (module M00988, partly present):
Step 1: GTP => Formamidopyrimidine nucleoside triphosphate. GTP + H2O <=> Formamidopyrimidine nucleoside triphosphate (R00428, EC 3.5.4.16). Catalysed by GTP cyclohydrolase IA: Tthe_0381.
Step 2: Formamidopyrimidine nucleoside triphosphate => 2,5-Diaminopyrimidine nucleoside triphosphate. Formamidopyrimidine nucleoside triphosphate + H2O <=> 2,5-Diaminopyrimidine nucleoside triphosphate + Formate (R05046, EC 3.5.4.16). Catalysed by GTP cyclohydrolase IA: Tthe_0381.
Step 3: 2,5-Diaminopyrimidine nucleoside triphosphate <=> 2,5-Diamino-6-(5'-triphosphoryl-3',4'-trihydroxy-2'-oxopentyl)-amino-4-oxopyrimidine (R05048, EC 3.5.4.16). Catalysed by GTP cyclohydrolase IA: Tthe_0381.
Step 4: 2,5-Diamino-6-(5'-triphosphoryl-3',4'-trihydroxy-2'-oxopentyl)-amino-4-oxopyrimidine => 7,8-Dihydroneopterin 3'-triphosphate. 7,8-Dihydroneopterin 3'-triphosphate + H2O <=> 2,5-Diamino-6-(5'-triphosphoryl-3',4'-trihydroxy-2'-oxopentyl)-amino-4-oxopyrimidine (R04639, EC 3.5.4.16). Catalysed by GTP cyclohydrolase IA: Tthe_0381.
Step 5: 7,8-Dihydroneopterin 3'-triphosphate => 6-Carboxy-5,6,7,8-tetrahydropterin. 7,8-Dihydroneopterin 3'-triphosphate + H2O <=> 6-Carboxy-5,6,7,8-tetrahydropterin + Acetaldehyde + Triphosphate (R09959, EC 4.1.2.50). Catalysed by 6-pyruvoyltetrahydropterin/6-carboxytetrahydropterin synthase: Tthe_0384.
Step 6: 6-Carboxy-5,6,7,8-tetrahydropterin => 7-Carboxy-7-carbaguanine. Reaction R10002. No gene is listed for this step.
Step 7: 7-Carboxy-7-carbaguanine => 7-Cyano-7-carbaguanine. Reaction R09978. No gene is listed for this step.
Step 8: 7-Cyano-7-carbaguanine => 7-Aminomethyl-7-carbaguanine. 7-Aminomethyl-7-carbaguanine + 2 NADP+ <=> 7-Cyano-7-carbaguanine + 2 NADPH + 2 H+ (R07605, EC 1.7.1.13). Catalysed by 7-cyano-7-deazaguanine reductase: Tthe_2057.

Further reactions:
- 6-(Hydroxymethyl)-7,8-dihydropterin => 6-Hydroxymethyl-7,8-dihydropterin diphosphate. ATP + 6-(Hydroxymethyl)-7,8-dihydropterin <=> AMP + 6-Hydroxymethyl-7,8-dihydropterin diphosphate (R03503, EC 2.7.6.3). Catalysed by 2-amino-4-hydroxy-6-hydroxymethyldihydropteridine diphosphokinase: Tthe_0383.
- 6-(Hydroxymethyl)-7,8-dihydropterin => Dihydropteroate. 6-(Hydroxymethyl)-7,8-dihydropterin + 4-Aminobenzoate <=> Dihydropteroate + H2O (R03066, EC 2.5.1.15). Catalysed by dihydropteroate synthase: Tthe_0382.
- 6-Hydroxymethyl-7,8-dihydropterin diphosphate => Dihydropteroate. 6-Hydroxymethyl-7,8-dihydropterin diphosphate + 4-Aminobenzoate <=> Diphosphate + Dihydropteroate (R03067, EC 2.5.1.15). Catalysed by dihydropteroate synthase: Tthe_0382.
- Dihydropteroate => Dihydrofolate. ATP + Dihydropteroate + L-Glutamate <=> ADP + Orthophosphate + Dihydrofolate (R02237, EC 6.3.2.12, 6.3.2.17). Catalysed by dihydrofolate synthase / folylpolyglutamate synthase: Tthe_1041.
- GTP => 2,5-Diamino-6-(5-phospho-D-ribosylamino)pyrimidin-4(3H)-one. GTP + 4 H2O <=> Formate + 2,5-Diamino-6-(5-phospho-D-ribosylamino)pyrimidin-4(3H)-one + 2 Orthophosphate (R00425, EC 3.5.4.25). Catalysed by 3,4-dihydroxy 2-butanone 4-phosphate synthase / GTP cyclohydrolase II: Tthe_0022.
- 7,8-Dihydroneopterin 3'-triphosphate => 6-Pyruvoyltetrahydropterin. 7,8-Dihydroneopterin 3'-triphosphate <=> 6-Pyruvoyltetrahydropterin + Triphosphate (R04286, EC 4.2.3.12). Catalysed by 6-pyruvoyltetrahydropterin/6-carboxytetrahydropterin synthase: Tthe_0384.
- Tetrahydrofolate <=> THF-L-glutamate. ATP + Tetrahydrofolate + L-Glutamate <=> ADP + Orthophosphate + THF-L-glutamate (R00942, EC 6.3.2.17). Catalysed by dihydrofolate synthase / folylpolyglutamate synthase: Tthe_1041.
- THF-polyglutamate <=> THF-polyglutamate. ATP + THF-polyglutamate(n) + L-Glutamate <=> ADP + Orthophosphate + THF-polyglutamate(n+1) (R04241, EC 6.3.2.17). Catalysed by dihydrofolate synthase / folylpolyglutamate synthase: Tthe_1041.

Compounds on the reference map, across all species:
GTP; Tetrahydrofolate; 5-Phospho-alpha-D-ribose 1-diphosphate; 4-Hydroxybenzoate; Chorismate; Glycolaldehyde; Dihydrobiopterin; Tetrahydrobiopterin; Dihydrofolate; Folate; 4-Aminobenzoate; Sepiapterin; Dihydropteroate; 5,6,7,8-Tetrahydromethanopterin; 6-(Hydroxymethyl)-7,8-dihydropterin; 2,5-Diamino-6-(5-phospho-D-ribosylamino)pyrimidin-4(3H)-one; Pyrimidodiazepine; 7,8-Dihydrobiopterin; THF-polyglutamate; 6-Pyruvoyltetrahydropterin; 6-Lactoyl-5,6,7,8-tetrahydropterin; 6-Hydroxymethyl-7,8-dihydropterin diphosphate; 7,8-Dihydroneopterin; 7,8-Dihydroneopterin 3'-triphosphate; Formamidopyrimidine nucleoside triphosphate; 2,5-Diaminopyrimidine nucleoside triphosphate; Molybdopterin; Dihydroneopterin phosphate; Neopterin; 7,8-Dihydromethanopterin; 2,5-Diamino-6-(5'-triphosphoryl-3',4'-trihydroxy-2'-oxopentyl)-amino-4-oxopyrimidine; Biopterin; THF-L-glutamate; 4-Amino-4-deoxychorismate; 4a-Hydroxytetrahydrobiopterin; 7-Cyano-7-carbaguanine; 7-Aminomethyl-7-carbaguanine; Molybdoenzyme molybdenum cofactor; Precursor Z; Tetrahydrosarcinapterin; Adenylated molybdopterin; Guanylyl molybdenum cofactor; 6-Carboxy-5,6,7,8-tetrahydropterin; 7-Carboxy-7-carbaguanine; L-threo-Tetrahydrobiopterin; 4-(beta-D-Ribofuranosyl)aniline 5'-phosphate; N-[(7,8-Dihydropterin-6-yl)methyl]-4-(beta-D-ribofuranosyl)aniline 5'-phosphate; 7,8-Dihydroneopterin 2'-phosphate; 7,8-Dihydroneopterin 2',3'-cyclic phosphate; 5,6,7,8-Tetrahydromonapterin; 7,8-Dihydromonapterin; 7,8-Dihydroxanthopterin; 7,8-Dihydromonapterin 3'-triphosphate; 4-(beta-D-Ribofuranosyl)phenol 5'-phosphate; (8S)-3',8-Cyclo-7,8-dihydroguanosine 5'-triphosphate; Cytidylyl molybdenum cofactor; Thio-molybdenum cofactor; 6-(1'-Hydroxy-2'-oxopropyl)-tetrahydropterin

Related pathways:
- Purine metabolism; Benzoate degradation; Phenylalanine, tyrosine and tryptophan biosynthesis; One carbon pool by folate; Methane metabolism
